Acetoin degradation in Amycolatopsis echigonensis

Class: Ketone degradation. Proteins placed by automatic annotation (unreviewed entries).

Other members. Genes: ATK30_1409 (A0A2N3WA31)
